Starch and sucrose metabolism in Treponema bryantii NK4A124
Subsystem of EMBL GEMs Treponema bryantii NK4A124, a genome-scale metabolic model of Treponema bryantii NK4A124. It holds 3 reactions and 4 genes.
The model file names no subsystems; reactions are grouped by the subsystem or pathway that their identifiers have in BiGG, VMH, KEGG or MetaCyc, so a group may be only a fragment of its pathway.

reaction | equation | compartment | EC | gene rule | PMID
BGLA: Beta-glucosidase | H2O + Cellobiose -> 2 D-Glucose | cytosol | 3.2.1.74 | WP_022932057.1 | -
BGLK: Beta-glucoside kinase | ATP + H2O + Cellobiose -> ADP + D-Glucose 6-phosphate + D-Glucose + H+ | cytosol | - | WP_022931309.1 | -
MALT: Alpha glucosidase | H2O + Maltose -> 2 D-Glucose | cytosol | 3.2.1.20 | WP_022932050.1 or WP_022932812.1 | -

Genes: WP_022932057.1, WP_022931309.1, WP_022932050.1, WP_022932812.1